Pathway: Ascorbate and aldarate metabolism - Bifidobacterium coryneforme
KEGG pathway bcor00053
Organism: Bifidobacterium coryneforme (Prokaryotes > Bacteria > Actinomycetota > Bifidobacterium)
Genes are placed on KEGG's reference pathway by orthology. The organism may not use every step.
Class: Metabolism > Carbohydrate metabolism

[Ascorbate degradation, ascorbate => D-xylulose-5P (module M00550, partly present)]
(1) Ascorbate => L-Ascorbate 6-phosphate. Reaction R07671. No gene is listed for this step.
(2) L-Ascorbate 6-phosphate => 3-Dehydro-L-gulonate 6-phosphate. Reaction R07677. No gene is listed for this step.
(3) 3-Dehydro-L-gulonate 6-phosphate => L-Xylulose 5-phosphate. 3-Dehydro-L-gulonate 6-phosphate + H+ <=> L-Xylulose 5-phosphate + CO2 (R07125, EC 4.1.1.85). Catalysed by 3-dehydro-L-gulonate-6-phosphate decarboxylase: BCOR_1324.
(4) L-Xylulose 5-phosphate => L-Ribulose 5-phosphate. L-Ribulose 5-phosphate <=> L-Xylulose 5-phosphate (R03244, EC 5.1.3.22). Catalysed by L-ribulose-5-phosphate 3-epimerase: BCOR_0375.
(5) L-Ribulose 5-phosphate <=> D-Xylulose 5-phosphate (R05850, EC 5.1.3.4). Catalysed by L-ribulose-5-phosphate 4-epimerase: BCOR_0374, BCOR_0377.
